# Peroxisome - Scardovia inopinata
KEGG pathway sij04146
Organism: Scardovia inopinata (Prokaryotes > Bacteria > Actinomycetota > Scardovia)
Derived from the reference map by orthology, which does not show that the pathway is active here.
Class: Cellular Processes > Transport and catabolism

## Genes
  SCIP_0629: long-chain-fatty-acid-CoA ligase [K01897; EC 6.2.1.3]
  SCIP_0719: putative long-chain-fatty acid CoA ligase [K01897; EC 6.2.1.3]
  SCIP_0723: putative long-chain-fatty-acid--CoA ligase [K01897; EC 6.2.1.3]
  SCIP_1430: mevalonate kinase [K00869; EC 2.7.1.36]
